Hopanoid biosynthesis in Scytonema hofmannii PCC 7110

Class: Secondary metabolite biosynthesis. Proteins placed by automatic annotation (unreviewed entries).

Other members. Genes: WA1_22235 (A0A139X9W6)
